Arginine biosynthesis in Melioribacter roseus P3M-2

Genome GCF_000279145.1 (Other_Bacteria); 11 of 12 orthologous groups present.

- ArgJ, Glutamate N-acetyltransferase (ornithine transacetylase) (COG1364; EC 2.3.1.1;EC 2.3.1.35): MROS_RS04760 (WP_014855597.1, 408 aa)
- ArgB, N-acetylglutamate kinase (COG0548; EC 2.7.2.8): MROS_RS00860 (WP_014854843.1, 263 aa), MROS_RS04755 (WP_014855596.1, 282 aa)
- ArgC, N-acetyl-gamma-glutamylphosphate reductase (COG0002; EC 1.2.1.38): MROS_RS00870 (WP_014854845.1, 348 aa), MROS_RS04765 (WP_014855598.1, 336 aa)
- ArgD, Acetylornithine aminotransferase (COG0160; EC 2.6.1.11): MROS_RS06520 (WP_226990994.1, 405 aa), MROS_RS14170 (WP_014857415.1, 438 aa)
- ArgD, Acetylornithine aminotransferase (COG4992; EC 2.6.1.11;EC 2.6.1.17): MROS_RS00855 (WP_014854842.1, 384 aa), MROS_RS08550 (WP_014856328.1, 400 aa)
- ArgE, Acetylornithine deacetylase (COG0624; EC 3.5.1.16): MROS_RS01330 (WP_014854932.1, 457 aa)
- CarA, Carbamoylphosphate synthase small subunit (COG0505; EC 6.3.5.5): MROS_RS06900 (WP_014856009.1, 360 aa)
- CarB, Carbamoylphosphate synthase large subunit (COG0458; EC 6.3.5.5): MROS_RS06895 (WP_014856008.1, 1059 aa)
- ArgF, Ornithine carbamoyltransferase (COG0078; EC 2.1.3.3): MROS_RS00800 (WP_014854831.1, 310 aa)
- ArgG, Argininosuccinate synthase (COG0137; EC 6.3.4.5): MROS_RS04745 (WP_014855594.1, 407 aa)
- ArgH, Argininosuccinate lyase (COG0165; EC 4.3.2.1): MROS_RS04740 (WP_014855593.1, 458 aa)
Not found in this genome: ArgA (COG1246)
